A KEGG organism pathway
Organism: Pontivivens nitratireducens (Prokaryotes > Bacteria > Alphaproteobacteria > Pontivivens)
Projected from a reference pathway through KEGG orthologs, so not all of it need apply to this organism.

## Reactions
- di-trans,poly-cis-Undecaprenyl diphosphate => di-trans,poly-cis-Undecaprenyl phosphate. di-trans,poly-cis-Undecaprenyl diphosphate + H2O <=> di-trans,poly-cis-Undecaprenyl phosphate + Orthophosphate (R05627, EC 3.6.1.27). Catalysed by undecaprenyl-diphosphatase: G8E03_03145.

This pathway is Teichoic acid biosynthesis - Pontivivens nitratireducens.
KEGG pathway mon00552
Class: Metabolism > Glycan biosynthesis and metabolism
